PIK3R2: predicted functional interactions
Reactome functional interaction network. Organism: Homo sapiens.

- PIK3R2 has a predicted functional interaction (classifier score) with BCR (0.90), CBL (0.93), CSF1R (0.93), EPHA4 (0.92), ERBB2 (0.93), ERBB3 (0.93), ERBB4 (0.91), IGF1R (0.93), INSR (0.93), INSRR (0.90), KIT (0.95), LYN (0.91), PIK3R1 (0.97), PIK3R3 (0.94), RHOU (0.92), YWHAE (0.93).